Alginate biosynthesis in Streptomyces qinglanensis

Class: Glycan biosynthesis. Proteins placed by automatic annotation (unreviewed entries).

Other members. Genes: SAMN05421870_107119 (A0A1H9TY63)
